EMBL GEMs Corynebacterium pollutisoli VDS: Redox Metabolism
Organism: Corynebacterium pollutisoli VDS
7 reactions and 6 genes.
The model file names no subsystems; reactions are grouped by the subsystem or pathway that their identifiers have in BiGG, VMH, KEGG or MetaCyc, so a group may be only a fragment of its pathway.

1. Aldehyde dehydrogenase  formaldehyde  NAD (ALDD1), EC 1.2.1.46
   Formaldehyde + H2O + Nicotinamide adenine dinucleotide => Formate + 2 H+ + Nicotinamide adenine dinucleotide - reduced  (cytosol)
   Genes: WP_085548331.1 or WP_085548967.1 or WP_085549040.1

2. FORMCOAL
   ATP + Coenzyme A + Formate => AMP + Formyl-CoA + Diphosphate  (cytosol)

3. Formyl coa hydrolase (FCOAH2), EC 3.1.2.10
   Formyl-CoA + H2O => Coenzyme A + Formate + H+  (cytosol)
   Genes: WP_085550347.1

4. BMNMSHS
   Mycothiol (reduced) + Bimane => 2 H+ + Bimane conjugated mycothiol (mtb)  (cytosol)

5. Cys-1D-myo-inositol 2-deoxy-D-glucopyranoside synthase (CIGAMS)
   ATP + L-Cysteine + 1D-myo-inositol 2-deoxy-D-glucopyranoside => AMP + 2 H+ + Diphosphate + Cys-1D-myo-inositol 2-deoxy-D-glucopyranoside  (cytosol)
   Genes: WP_085549951.1

6. MYCTR
   Nicotinamide adenine dinucleotide phosphate + 2 Mycothiol (reduced) <=> H+ + Nicotinamide adenine dinucleotide phosphate - reduced + Mycothiol (oxidized - dimer)  (cytosol)
   Genes: WP_085548681.1

7. MYCTR2
   Oxidized glutathione + 2 Mycothiol (reduced) <=> 2 Reduced glutathione + Mycothiol (oxidized - dimer)  (cytosol)
   Genes: WP_085548681.1

Genes: WP_085548331.1, WP_085548967.1, WP_085549040.1, WP_085549951.1, WP_085550347.1, WP_085548681.1